# Cytoskeleton organisation > actin and tubulin folding > post-CCT Tubulin folding pathway > TFC tubulin folding cofactors > cofactor (TFC-D)

Organism: Petunia axillaris
Source: MapMan bin assignment (PLAZA 5.0)

Genes assigned to this bin (2):
- Peaxi162Scf00013g02923
- Peaxi162Scf00013g02924

Identifier: 20.3.3.1.4
Parent bin: Cytoskeleton organisation > actin and tubulin folding > post-CCT Tubulin folding pathway > TFC tubulin folding cofactors
